Organism: Streptosporangium sandarakinum. Proteins placed by automatic annotation (unreviewed entries).

Sub-pathway: menaquinol from 1,4-dihydroxy-2-naphthoate
Step 1 of 2: 1,4-dihydroxy-2-naphthoate polyprenyltransferase (EC 2.5.1.74). Genes: menA (HDA43_001406, A0A852UPA0)
  an all-trans-polyprenyl diphosphate + 1,4-dihydroxy-2-naphthoate + H(+) = a 2-demethylmenaquinol + CO2 + diphosphate [RHEA:26478]
Step 2 of 2: demethylmenaquinone methyltransferase (EC 2.1.1.163). Genes: menG (HDA43_000189, A0A852UPV4), menG (HDA43_002741, A0A852UTK9)
  a 2-demethylmenaquinol + S-adenosyl-L-methionine = a menaquinol + S-adenosyl-L-homocysteine + H(+) [RHEA:42640]

Not placed at a step:
Member: 2-succinyl-5-enolpyruvyl-6-hydroxy-3-cyclohexene-1-carboxylic-acid synthase (EC 2.2.1.9). Genes: menD (HDA43_003971, A0A852V0T4)
  isochorismate + 2-oxoglutarate + H(+) = 5-enolpyruvoyl-6-hydroxy-2-succinyl-cyclohex-3-ene-1-carboxylate + CO2 [RHEA:25593]
Member: 1,4-dihydroxy-2-naphthoyl-CoA synthase (EC 4.1.3.36). Genes: menB (HDA43_003972, A0A852V611)
  2-succinylbenzoyl-CoA + H(+) = 1,4-dihydroxy-2-naphthoyl-CoA + H2O [RHEA:26562]
Other members. Genes: HDA43_006500 (A0A852VAK7)

Pathway: menaquinone biosynthesis (quinol/quinone metabolism) in Streptosporangium sandarakinum.
